# Selenocompound metabolism - Budorcas taxicolor (takin)
KEGG pathway btax00450
Organism: Budorcas taxicolor (takin) (Eukaryotes > Animals > Mammals > Artiodactyla)
Derived from the reference map by orthology, which does not show that the pathway is active here.
Class: Metabolism > Metabolism of other amino acids

Reactions:
  L-Selenocysteine => L-Alanine + Hydrogen selenide. L-Selenocysteine + Reduced acceptor <=> Hydrogen selenide + L-Alanine + Acceptor (R03599, EC 4.4.1.16). Catalysed by selenocysteine lyase: SCLY (128044705).
  Hydrogen selenide => Selenophosphoric acid. ATP + Hydrogen selenide + H2O <=> AMP + Selenophosphoric acid + Orthophosphate (R03595, EC 2.7.9.3). Catalysed by selenide, water dikinase: SEPHS1 (128058195), SEPHS2 (128068213).
  O-Phosphoseryl-tRNA(Sec) + Selenophosphoric acid => L-Selenocysteinyl-tRNA(Sec). O-Phosphoseryl-tRNA(Sec) + Selenophosphoric acid + H2O <=> L-Selenocysteinyl-tRNA(Sec) + 2 Orthophosphate (R08224, EC 2.9.1.2). Catalysed by O-phospho-L-seryl-tRNASec:L-selenocysteinyl-tRNA synthase: SEPSECS (128049900).
  Dimethyl selenide <=> Trimethylselenonium. S-Adenosyl-L-methionine + Dimethyl selenide <=> S-Adenosyl-L-homocysteine + Trimethylselenonium (R09370, EC 2.1.1.96). Catalysed by methyltransferase: INMT (128047032).
  Selenate => Adenylyl selenate. ATP + Selenate <=> Diphosphate + Adenylyl selenate (R04929, EC 2.7.7.4). Catalysed by 3'-phosphoadenosine 5'-phosphosulfate synthase: PAPSS1 (128049662), PAPSS2 (128067792).
  Se-Methyl-L-selenocysteine => Methaneselenol. Se-Methyl-L-selenocysteine + H2O <=> Pyruvate + Ammonia + Methaneselenol (R09366, EC 4.4.1.1, 4.4.1.13). Catalysed by kynurenine---oxoglutarate transaminase / cysteine-S-conjugate beta-lyase / glutamine---phenylpyruvate transaminase: KYAT3 (128044799), 128071357; cystathionine gamma-lyase: CTH (128045125).
  Se-Methyl-L-selenocysteine => Methylselenopyruvate. Se-Methyl-L-selenocysteine + 4-Methylthio-2-oxobutanoic acid <=> Methylselenopyruvate + L-Methionine (R09373, EC 2.6.1.-). Catalysed by kynurenine---oxoglutarate transaminase / cysteine-S-conjugate beta-lyase / glutamine---phenylpyruvate transaminase: KYAT3, 128071357.
  L-Selenocystathionine => Selenohomocysteine. L-Selenocystathionine + H2O <=> Selenohomocysteine + Ammonia + Pyruvate (R04941, EC 4.4.1.13). Catalysed by kynurenine---oxoglutarate transaminase / cysteine-S-conjugate beta-lyase / glutamine---phenylpyruvate transaminase: KYAT3, 128071357.
  Selenohomocysteine => L-Selenomethionine. Selenohomocysteine + 5-Methyltetrahydropteroyltri-L-glutamate <=> L-Selenomethionine + Tetrahydropteroyltri-L-glutamate (R09365, EC 2.1.1.13). Catalysed by 5-methyltetrahydrofolate--homocysteine methyltransferase: MTR (128049028).
  L-Selenomethionine => Methaneselenol. L-Selenomethionine + H2O <=> Methaneselenol + Ammonia + 2-Oxobutanoate (R04770, EC 4.4.1.1). Catalysed by cystathionine gamma-lyase: CTH.
  L-Selenomethionine => Selenomethionyl-tRNA(Met). ATP + L-Selenomethionine + tRNA(Met) <=> AMP + Diphosphate + Selenomethionyl-tRNA(Met) (R04773, EC 6.1.1.10). Catalysed by methionyl-tRNA synthetase: MARS2 (128043597), MARS1 (128047284).
  Selenite => Hydrogen selenide. Hydrogen selenide + 3 NADP+ + 3 H2O <=> Selenite + 3 NADPH + 5 H+ (R03596, EC 1.8.1.9). Catalysed by thioredoxin reductase (NADPH): TXNRD1 (128048923), TXNRD3 (128050310), TXNRD2 (128062471).
  L-Seryl-tRNA(Sec) => O-Phosphoseryl-tRNA(Sec). L-Seryl-tRNA(Sec) + ATP <=> O-Phosphoseryl-tRNA(Sec) + ADP (R08223, EC 2.7.1.164). Catalysed by O-phosphoseryl-tRNA(Sec) kinase: PSTK (128067985).
  Methylselenic acid => Methaneselenol. 2 NADPH + 2 H+ + Methylselenic acid <=> 2 NADP+ + 2 H2O + Methaneselenol (R09372, EC 1.8.1.9). Catalysed by thioredoxin reductase (NADPH): TXNRD1, TXNRD3, TXNRD2.
